CACYBP
Organism: Homo sapiens
Modification: phosphorylation
Evidence: text mining, prediction, high-throughput screens or automatic expansion of pathway diagrams; not curated as such by hand; the effect may be indirect
Protein name: Calcyclin-binding protein

Proteins and sites reported downstream:
- CDKN1B: Ser10 [REACH, Sparser; PMID 31754404]; Thr157 [REACH; PMID 31754404]; Thr198 [REACH; PMID 31754404]
- PTK2: Tyr576 [Sparser; PMID 15707572]